Organism: Corynebacterium phoceense. Proteins placed by automatic annotation (unreviewed entries).

Member: UDP-glucose--hexose-1-phosphate uridylyltransferase (EC 2.7.7.12). Genes: galT (EJK80_11465, A0A540R4K6)
  alpha-D-galactose 1-phosphate + UDP-alpha-D-glucose = alpha-D-glucose 1-phosphate + UDP-alpha-D-galactose [RHEA:13989]
Member: UDP-glucose 4-epimerase (EC 5.1.3.2). Genes: galE (EJK80_09550, A0A540R5H3)
  UDP-alpha-D-glucose = UDP-alpha-D-galactose [RHEA:22168]

Pathway: galactose metabolism (carbohydrate metabolism) in Corynebacterium phoceense.
